Aromatic amino acid biosynthesis in Cyanobium gracile PCC 6307

Genome GCF_000316515.1 (Cyanobacteriota); 17 of 23 orthologous groups present.

- AroG1, 3-deoxy-D-arabino-heptulosonate 7-phosphate (DAHP) synthase (COG0722; EC 2.5.1.54): CYAGR_RS11430 (WP_015109971.1, 357 aa)
- AroB, 3-dehydroquinate synthetase (COG0337; EC 4.2.3.4): CYAGR_RS03000 (WP_015108290.1, 379 aa)
- AroQ, 3-dehydroquinate dehydratase (COG0757; EC 4.2.1.10): CYAGR_RS14085 (WP_015110505.1, 151 aa)
- AroE, Shikimate 5-dehydrogenase (COG0169; EC 1.1.1.25): CYAGR_RS11370 (WP_015109958.1, 304 aa)
- AroK, Shikimate kinase (COG0703; EC 2.7.1.71): CYAGR_RS13905 (WP_015110477.1, 215 aa)
- AroA, 5-enolpyruvylshikimate-3-phosphate synthase (COG0128; EC 2.5.1.19): CYAGR_RS01815 (WP_043326190.1, 431 aa)
- AroC, Chorismate synthase (COG0082; EC 4.2.3.5): CYAGR_RS08875 (WP_015109464.1, 362 aa)
- AroH, Chorismate mutase AroH (COG4401; EC 5.4.99.5): CYAGR_RS06170 (WP_015108933.1, 138 aa)
- PheA2, Prephenate dehydratase (COG0077; EC 4.2.1.51): CYAGR_RS08820 (WP_015109455.1, 281 aa)
- TyrA, Prephenate dehydrogenase (COG0287; EC 1.3.1.12): CYAGR_RS08475 (WP_015109390.1, 300 aa)
- TrpE, Anthranilate/para-aminobenzoate synthases component I (COG0147): CYAGR_RS07840 (WP_015109264.1, 518 aa), CYAGR_RS11915 (WP_015110074.1, 438 aa)
- PabA, Anthranilate/para-aminobenzoate synthase component II (glutamine amidotransferase) (COG0512): CYAGR_RS13305 (WP_015110359.1, 198 aa)
- TrpD, Anthranilate phosphoribosyltransferase glycosyltransferase domain (COG0547; EC 2.4.2.18): CYAGR_RS01955 (WP_172637144.1, 346 aa), CYAGR_RS11530 (WP_015109993.1, 392 aa), CYAGR_RS11575 (WP_156818458.1, 391 aa)
- TrpF, Phosphoribosylanthranilate isomerase (COG0135; EC 5.3.1.24): CYAGR_RS00165 (WP_015107712.1, 227 aa)
- TrpC, Indole-3-glycerol phosphate synthase (COG0134; EC 4.1.1.48): CYAGR_RS06295 (WP_015108961.1, 294 aa)
- TrpA, Tryptophan synthase alpha chain (COG0159; EC 4.2.1.20): CYAGR_RS15775 (WP_015110848.1, 281 aa)
- TrpB, Tryptophan synthase beta chain (COG0133; EC 4.2.1.20): CYAGR_RS13475 (WP_015110393.1, 419 aa)
Not found in this genome: AroGA (COG2876), AroG2 (COG3200), AroD (COG0710), AroK2 (COG1685), PheA (COG1605), TrpB2 (COG1350)
